EIF5A hypusination in Gossypium tomentosum

Class: Protein modification. Proteins placed by automatic annotation (unreviewed entries).

Member: deoxyhypusine monooxygenase (EC 1.14.99.29). Genes: ES332_D07G255900v1 (A0A5D2KAV5), ES332_A07G245800v1 (A0A5D2PXH7)
  [eIF5A protein]-deoxyhypusine + AH2 + O2 = [eIF5A protein]-hypusine + A + H2O [RHEA:14101]
